Type II secretion/Type IV pili in Candidatus Wolfebacteria bacterium GW2011 GWB1 47 1

Genome GCA_001029635.1 (Other_Bacteria); 10 of 27 orthologous groups present.

- GspE, Type II secretion system/type IV pilus assembly ATPase GspE/PulE/PilB (COG2804): UX70_C0001G0340 (AKM78065.1, 560 aa), UX70_C0001G0406 (AKM78129.1, 415 aa), UX70_C0001G0427 (AKM78150.1, 558 aa), UX70_C0001G0474 (AKM78196.1, 579 aa), UX70_C0001G1059 (AKM78749.1, 567 aa)
- GspF, Type II secretion system/type IV pilus membrane platform protein GspF/PulF/PilC (COG1459): UX70_C0001G0407 (AKM78130.1, 381 aa), UX70_C0001G0428 (AKM78151.1, 353 aa), UX70_C0001G0476 (AKM78198.1, 404 aa), UX70_C0001G1058 (AKM78748.1, 403 aa)
- GspL, Type II secretion system/type IV pilus alignment protein GspL/PulL/PilM (COG4972): UX70_C0001G0470 (AKM78192.1, 359 aa), UX70_C0001G1053 (AKM78743.1, 502 aa)
- GspM, Type II secretion system/type IV pilus alignment protein GspM/PulM/PilN (COG3166): UX70_C0001G1053 (AKM78743.1, 502 aa)
- GspO, Type II secretion system/type IV prepilin peptidase GspO/PulO/PilD (COG1989): UX70_C0001G0478 (AKM78200.1, 299 aa)
- GspO, Type II secretion system/type IV prepilin peptidase GspO/PulO/PilD (COG2165): UX70_C0001G0012 (AKM77750.1, 420 aa), UX70_C0001G0408 (AKM78131.1, 590 aa), UX70_C0001G0412 (AKM78135.1, 144 aa), UX70_C0001G0413 (AKM78136.1, 143 aa), UX70_C0001G0429 (AKM78152.1, 172 aa), UX70_C0001G1060 (AKM78750.1, 183 aa)
- PulJ, Type II secretion system protein PulJ/XcpW (COG4795): UX70_C0001G0357 (AKM78082.1, 421 aa), UX70_C0001G0410 (AKM78133.1, 203 aa), UX70_C0001G0481 (AKM78203.1, 228 aa)
- PilO, Type II secretion system/type IV pilus alignment protein PilO (COG3167): UX70_C0001G0183 (AKM77915.1, 173 aa), UX70_C0001G0472 (AKM78194.1, 194 aa)
- PilT, Type IV pilus retraction ATPase PilT/PilU (COG2805): UX70_C0001G0475 (AKM78197.1, 358 aa)
- PilV, Type IV pilus minor pilin/pseudopilin PilV (COG4967): UX70_C0001G0480 (AKM78202.1, 154 aa)
Not found in this genome: EpsS (COG6003), FimT (COG4970), GspC (COG3031), GspD (COG1450), GspN (COG6001), GspS (COG6002), ComE (COG4796), FimV (COG3170), PilA (COG4969), PilE (COG4968), PilF (COG3063), PilJ (COG6004), PilW (COG4966), PilX (COG4726), PilY1 (COG3419), PilX2 (COG6006), PilY2 (COG6005)
